EMBL GEMs Spirulina subsalsa PCC 9445: Amino acids and related molecules
Organism: Spirulina subsalsa PCC 9445
8 reactions and 5 genes.
The model file names no subsystems; reactions are grouped by the subsystem or pathway that their identifiers have in BiGG, VMH, KEGG or MetaCyc, so a group may be only a fragment of its pathway.

reaction | equation | compartment | EC | gene rule | PMID
APATi: Tetrahydrodipicolinate acetyltransferase | Acetyl-CoA + H2O + 2,3,4,5-Tetrahydrodipicolinate => CoA + N Acetyl L 2 amino 6 oxopimelate | cytosol | 2.3.1.-, 2.3.1.89 | WP_017307129.1 | -
APTA1i: Acetyl L L diaminopimelate aminotransferase | L-Glutamate + N Acetyl L 2 amino 6 oxopimelate => 2-Oxoglutarate + N6 Acetyl LL 2 6 diaminopimelate | cytosol | - | WP_017303123.1 | -
ADPDA: N6 acetyl LL 2 6 diaminoheptanedioate amidohydrolase | H2O + N6 Acetyl LL 2 6 diaminopimelate <=> LL-2,6-Diaminoheptanedioate + Acetate | cytosol | - | - | -
DM1PE: 2 3 diketo 5 methylthiopentyl 1 phosphate enolase | 2,3-diketo-5-methylthio-1-phosphopentane <=> H+ + 2 hydroxy 3 keto 5 methylthiopentenyl 1 phosphate | cytosol | 3.1.3.77, 5.3.2.5 | WP_017307211.1 | -
HKM1PP: 2 hydroxy 3 keto 5 methylthiopentenyl 1 phosphate phophatase | H2O + 2 hydroxy 3 keto 5 methylthiopentenyl 1 phosphate => H+ + Phosphate + 1 2 dihydroxy 3 keto 5 methylthiopentene | cytosol | - | WP_017306060.1 | -
HIBD: 3 hydroxyisobutyrate dehydrogenase | NAD+ + 3-Hydroxy-2-methylpropanoate => H+ + NADH + 2R 2 Methyl 3 oxopropanoate | cytosol | - | - | -
MMSDHir: Methylmalonate semialdehyde dehydrogenase  acylating | CoA + NAD+ + S Methylmalonate semialdehyde => CO2 + NADH + Propanoyl-CoA | cytosol | - | WP_017306960.1 | -
SHSL3: O succinylhomoserine lyase  methanethiol | O-Succinyl-L-homoserine + Methanethiol => H+ + L-Methionine + Succinate | cytosol | 4.2.99.9 | - | -